Organism: Desulfofarcimen acetoxidans DSM 771, genome GCF_000024205.1 (Clostridia); 9 of 10 orthologous groups of one pathway present.

- PyrB, Asparta (COG0540; Hte carbamoyltransferase, catalytic subunit): DTOX_RS11525 (WP_015757867.1, 313 aa)
- AllB, Dihydroorotase (COG0044; EC 3.5.2.3): DTOX_RS11520 (WP_015757866.1, 429 aa)
- PyrD, Dihydroorotate dehydrogenase (COG0167; EC 1.3.5.2): DTOX_RS11500 (WP_015757862.1, 305 aa)
- PyrE, Orotate phosphoribosyltransferase (COG0461; EC 2.4.2.10): DTOX_RS11490 (WP_042317151.1, 190 aa)
- PyrF, Orotidine-5'-phosphate decarboxylase (COG0284; EC 4.1.1.23): DTOX_RS11495 (WP_015757861.1, 237 aa)
- Adk, Adenylate kinase (COG0563; EC 2.7.4.3): DTOX_RS06490 (WP_015756930.1, 213 aa)
- PyrH, Uridylate kinase (COG0528; EC 2.7.4.22): DTOX_RS15580 (WP_015758644.1, 242 aa)
- Ndk, Nucleoside diphosphate kinase (COG0105; EC 2.7.4.6): DTOX_RS01145 (WP_015755904.1, 149 aa)
- PyrG, CTP synthase (UTP-ammonia lyase) (COG0504; EC 6.3.4.2): DTOX_RS00285 (WP_012813469.1, 536 aa)
Not found in this genome: PyrC (COG0418)

Pathway or system: Pyrimidine biosynthesis.
